A KEGG organism pathway
Organism: Brucella anthropi OAB (Prokaryotes > Bacteria > Alphaproteobacteria > Brucella)
Derived from the reference map by orthology, which does not show that the pathway is active here.

Reaction sequence 1:
(1) Uracil <=> 5,6-Dihydrouracil. 5,6-Dihydrouracil + NAD+ <=> Uracil + NADH + H+ (R00977, EC 1.3.1.1). Catalysed by dihydropyrimidine dehydrogenase (NAD+) subunit PreT: DR92_2574; dihydropyrimidine dehydrogenase (NAD+) subunit PreA: DR92_2575.
(2) 5,6-Dihydrouracil <=> 3-Ureidopropionate. 5,6-Dihydrouracil + H2O <=> 3-Ureidopropionate (R02269, EC 3.5.2.2). Catalysed by dihydropyrimidinase: hydA (DR92_2593).
(3) 3-Ureidopropionate <=> beta-Alanine. 3-Ureidopropionate + H2O <=> beta-Alanine + CO2 + Ammonia (R00905, EC 3.5.1.6). Catalysed by beta-ureidopropionase / N-carbamoyl-L-amino-acid hydrolase: DR92_2592.
(4) New starting compound: Thymine => (R)-5,6-Dihydrothymine. (R)-5,6-Dihydrothymine + NAD+ <=> Thymine + NADH + H+ (R11026, EC 1.3.1.1). Catalysed by dihydropyrimidine dehydrogenase (NAD+) subunit PreT: DR92_2574; dihydropyrimidine dehydrogenase (NAD+) subunit PreA: DR92_2575.
(5) (R)-5,6-Dihydrothymine => (R)-3-Ureidoisobutyrate. (R)-5,6-Dihydrothymine + H2O <=> (R)-3-Ureidoisobutyrate (R03055, EC 3.5.2.2). Catalysed by dihydropyrimidinase: hydA.
(6) (R)-3-Ureidoisobutyrate => (R)-3-Amino-2-methylpropanoate. (R)-3-Ureidoisobutyrate + H2O <=> (R)-3-Amino-2-methylpropanoate + CO2 + Ammonia (R04666, EC 3.5.1.6). Catalysed by beta-ureidopropionase / N-carbamoyl-L-amino-acid hydrolase: DR92_2592.

Further reactions:
* Propanoyl-CoA <=> Propenoyl-CoA. Electron-transferring flavoprotein + Propanoyl-CoA <=> Reduced electron-transferring flavoprotein + Propenoyl-CoA (R04432, EC 1.3.8.1). Catalysed by butyryl-CoA dehydrogenase: DR92_3397.
* Propenoyl-CoA <=> 3-Hydroxypropionyl-CoA. 3-Hydroxypropionyl-CoA <=> Propenoyl-CoA + H2O (R03045, EC 4.2.1.17). Catalysed by enoyl-CoA hydratase: DR92_250; 3-hydroxyacyl-CoA dehydrogenase / enoyl-CoA hydratase / 3-hydroxybutyryl-CoA epimerase: DR92_4224.
* 3-Oxopropanoate => Acetyl-CoA. 3-Oxopropanoate + CoA + NAD+ <=> Acetyl-CoA + CO2 + NADH + H+ (R00705, EC 1.2.1.18, 1.2.1.27). Catalysed by malonate-semialdehyde dehydrogenase (acetylating) / methylmalonate-semialdehyde dehydrogenase: mmsA (DR92_618).
* 3-Oxopropanoate => Acetyl-CoA. 3-Oxopropanoate + CoA + NADP+ <=> Acetyl-CoA + CO2 + NADPH + H+ (R00706, EC 1.2.1.18). Catalysed by malonate-semialdehyde dehydrogenase (acetylating) / methylmalonate-semialdehyde dehydrogenase: mmsA.
* 3-Oxopropanoate <=> beta-Alanine. L-Alanine + 3-Oxopropanoate <=> Pyruvate + beta-Alanine (R00907, EC 2.6.1.18). Catalysed by beta-alanine--pyruvate transaminase: DR92_1008.
* beta-Alanine => Pantothenate. ATP + (R)-Pantoate + beta-Alanine <=> AMP + Diphosphate + Pantothenate (R02473, EC 6.3.2.1). Catalysed by pantoate--beta-alanine ligase: panC (DR92_2514).
* 3-Aminopropanal => beta-Alanine. 3-Aminopropanal + NAD+ + H2O <=> beta-Alanine + NADH + H+ (R00904, EC 1.2.1.3). Catalysed by aldehyde dehydrogenase (NAD+): aldA (DR92_2710), DR92_3672, DR92_848.
* 4-Aminobutyraldehyde => 4-Aminobutanoate. 4-Aminobutyraldehyde + NAD+ + H2O <=> 4-Aminobutanoate + NADH + H+ (R02549, EC 1.2.1.19, 1.2.1.3). Catalysed by aldehyde dehydrogenase (NAD+): aldA, DR92_3672, DR92_848; aminobutyraldehyde dehydrogenase: DR92_3754.

This pathway is beta-Alanine metabolism - Brucella anthropi OAB.
KEGG pathway oah00410
Class: Metabolism > Metabolism of other amino acids

Modules complete in this genome:
* Pyrimidine degradation, uracil => beta-alanine, thymine => 3-aminoisobutanoate (M00046)
